Betaine biosynthesis via choline pathway in Sulfitobacter donghicola DSW-25 = KCTC 12864 = JCM 14565

Class: Amine and polyamine biosynthesis. Proteins placed by automatic annotation (unreviewed entries).

Sub-pathway: betaine aldehyde from choline (cytochrome c reductase route)
Step 1 of 1: choline dehydrogenase (EC 1.1.99.1). Genes: DSW25_06770 (A0A073IJZ8)
  choline + A = betaine aldehyde + AH2 [RHEA:17433]

Sub-pathway: betaine from betaine aldehyde
Step 1 of 1: betaine-aldehyde dehydrogenase (EC 1.2.1.8). Genes: betB (DSW25_06760, A0A073IHT7)
  betaine aldehyde + NAD(+) + H2O = glycine betaine + NADH + 2 H(+) [RHEA:15305]

Not placed at a step:
Other members. Genes: betI (DSW25_06745, A0A073IJZ2)
